Sulfur metabolism - Flavobacterium okayamense
KEGG pathway fok00920
Organism: Flavobacterium okayamense (Prokaryotes > Bacteria > Bacteroidota > Flavobacterium)
Derived from the reference map by orthology, which does not show that the pathway is active here.
Only part of this genome's gene assignments is listed here.
Class: Metabolism > Energy metabolism

## Reactions
Sulfate <=> Adenylyl sulfate. ATP + Sulfate <=> Diphosphate + Adenylyl sulfate (R00529, EC 2.7.7.4). Catalysed by sulfate adenylyltransferase subunit 1: cysN (KK2020170_01440); sulfate adenylyltransferase subunit 2: cysD (KK2020170_01450).
Adenylyl sulfate => 3'-Phosphoadenylyl sulfate. ATP + Adenylyl sulfate <=> ADP + 3'-Phosphoadenylyl sulfate (R00509, EC 2.7.1.25). Catalysed by adenylylsulfate kinase: cysC (KK2020170_01460).
L-Serine => O-Acetyl-L-serine. L-Serine + Acetyl-CoA <=> O-Acetyl-L-serine + CoA (R00586, EC 2.3.1.30). Catalysed by serine O-acetyltransferase: KK2020170_01020.
3'-Phosphoadenylyl sulfate => Adenylyl sulfate. 3'-Phosphoadenylyl sulfate + H2O <=> Adenylyl sulfate + Orthophosphate (R00508, EC 3.1.3.7). Catalysed by bifunctional oligoribonuclease and PAP phosphatase NrnA: fjo19 (KK2020170_14540).
O-Succinyl-L-homoserine + Hydrogen sulfide => Succinate + L-Homocysteine. O-Succinyl-L-homoserine + Hydrogen sulfide <=> L-Homocysteine + Succinate (R01288, EC 2.5.1.-). Catalysed by O-succinylhomoserine sulfhydrylase: metZ (KK2020170_10620).
